Glycine biosynthesis in Paenibacillus antri

Class: Amino-acid biosynthesis. Proteins placed by automatic annotation (unreviewed entries).

Sub-pathway: glycine from L-serine
Step 1 of 1: glycine hydroxymethyltransferase (EC 2.1.2.1). Genes: glyA (FE782_19280, A0A5R9G8T6)
  (6R)-5,10-methylene-5,6,7,8-tetrahydrofolate + glycine + H2O = (6S)-5,6,7,8-tetrahydrofolate + L-serine [RHEA:15481]
